Carbohydrate metabolism > nucleotide sugar biosynthesis > GDP-D-mannose biosynthesis > GDP-D-mannose pyrophosphorylase (VTC1)
Dioscorea dumetorum, MapMan bin assignment (PLAZA 5.0)

Identifier: 3.13.1.1
Parent bin: Carbohydrate metabolism > nucleotide sugar biosynthesis > GDP-D-mannose biosynthesis

Genes assigned to this bin (10):
- DDU059G0381
- DDU550G0400
- DDU659G0004
- DDU743G0134
- DDU169G0015
- DDU171G0046
- DDU602G0027
- DDU578G0004
- DDU681G0095
- DDU256G0420
